Organism: Arachis hypogaea

Inferred computationally, by protein orthology, from the curated rice pathway; names of forms and residue numbers follow that pathway's proteins.

Steps:

Reaction 1: trans->(E)-beta-caryophyllene+diphosphate
FAPP => PPi + (E)-beta-caryophyllene
Compartment: plastid stroma
Catalysed by: Homologues of ent-sandaracopimaradiene synthase (LOC_OS12G30824.1), carbon-oxygen lyase activity, acting on phosphates (EC 4.2.3)
Where:
  FAPP = 2-trans,6-trans-farnesyl diphosphate(3-)
  (E)-beta-caryophyllene = (-)-beta-caryophyllene
  Homologues of ent-sandaracopimaradiene synthase (LOC_OS12G30824.1) = any of LOC112702964, LOC112771489

Genes (2): LOC112702964, LOC112771489

Pathway: Oleoresin sesquiterpene volatiles biosynthesis
Plant Reactome R-AHY-1119328; GO: sesquiterpene biosynthetic process (GO:0051762)

Part of: Secondary metabolism